Organism: Oryza sativa Kitaake
Source: MapMan bin assignment (PLAZA 5.0)

Genes assigned to this bin (3):
- OsKitaake01g124300
- OsKitaake01g373800
- OsKitaake05g215400

MapMan bin: Protein biosynthesis > ribosome biogenesis > large ribosomal subunit (LSU) > LSU proteome > component RPL30
Identifier: 17.1.2.1.31
Parent bin: Protein biosynthesis > ribosome biogenesis > large ribosomal subunit (LSU) > LSU proteome
